# Protein processing in endoplasmic reticulum - Rubripirellula lacrimiformis
KEGG pathway rlc04141
Organism: Rubripirellula lacrimiformis (Prokaryotes > Bacteria > Planctomycetota > Rubripirellula)
Projected from a reference pathway through KEGG orthologs, so not all of it need apply to this organism.
Only part of this genome's gene assignments is listed here.
Class: Genetic Information Processing > Folding, sorting and degradation

## Genes
- hspA_1 (K227x_03240): HSP20 family protein [K13993]
- hspX (K227x_03250): HSP20 family protein [K13993]
- hspA_2 (K227x_04770): HSP20 family protein [K13993]
- hspA_4 (K227x_21730): HSP20 family protein [K13993]
